Organism: Secale cereale
Source: MapMan bin assignment (PLAZA 5.0)

PP1-class (11):
GWHGASIY001271 GWHGASIY001274 GWHGASIY011101 GWHGASIY021588 GWHGASIY034393 GWHGASIY014869 GWHGASIY034290 GWHGASIY036649 GWHGASIY038514 GWHGASIY036650 GWHGASIY033686

PP2A-class complexes (25):
GWHGASIY039495, GWHGASIY013968, GWHGASIY031629, GWHGASIY018184, GWHGASIY026900, GWHGASIY004495, GWHGASIY009783, GWHGASIY027596, GWHGASIY040026, GWHGASIY009406, GWHGASIY031776, GWHGASIY026902, GWHGASIY001873, GWHGASIY040081, GWHGASIY031809, GWHGASIY018149, GWHGASIY036982, GWHGASIY001822, GWHGASIY009412, GWHGASIY015105, GWHGASIY042632, GWHGASIY037784, GWHGASIY029232, GWHGASIY041176, GWHGASIY025710

PP4-class complex (5):
GWHGASIY001363, GWHGASIY001378, GWHGASIY020516, GWHGASIY025777, GWHGASIY025778

PP5-class (2):
GWHGASIY014314, GWHGASIY043836

PP6-class (3):
GWHGASIY004873, GWHGASIY015673, GWHGASIY015675

PP7-class (3):
GWHGASIY020277, GWHGASIY020117, GWHGASIY005117

PPKL-class (4):
GWHGASIY001095, GWHGASIY001097, GWHGASIY024284, GWHGASIY028090

Shewanella-like (3):
GWHGASIY033176, GWHGASIY010776, GWHGASIY018859

MapMan bin: Protein modification > phosphorylation > protein serine/threonine phosphatase superfamily > PPP Fe-Zn-dependent phosphatase families
Identifier: 18.4.25.1
Parent bin: Protein modification > phosphorylation > protein serine/threonine phosphatase superfamily
Child terms with annotated genes: Protein modification > phosphorylation > protein serine/threonine phosphatase superfamily > PPP Fe-Zn-dependent phosphatase families > PP1-class phosphatase (11); Protein modification > phosphorylation > protein serine/threonine phosphatase superfamily > PPP Fe-Zn-dependent phosphatase families > PP2A-class  phosphatase complexes (25); Protein modification > phosphorylation > protein serine/threonine phosphatase superfamily > PPP Fe-Zn-dependent phosphatase families > PP4-class phosphatase complex (5); Protein modification > phosphorylation > protein serine/threonine phosphatase superfamily > PPP Fe-Zn-dependent phosphatase families > PP5-class phosphatase (2); Protein modification > phosphorylation > protein serine/threonine phosphatase superfamily > PPP Fe-Zn-dependent phosphatase families > PP6-class phosphatase (3); Protein modification > phosphorylation > protein serine/threonine phosphatase superfamily > PPP Fe-Zn-dependent phosphatase families > PP7-class phosphatase (3); Protein modification > phosphorylation > protein serine/threonine phosphatase superfamily > PPP Fe-Zn-dependent phosphatase families > PPKL-class phosphatase (BSU/BSL) (4); Protein modification > phosphorylation > protein serine/threonine phosphatase superfamily > PPP Fe-Zn-dependent phosphatase families > Shewanella-like phosphatase (SLP) (3)
